Protein processing in endoplasmic reticulum - Kolteria novifilia
KEGG pathway knv04141
Organism: Kolteria novifilia (Prokaryotes > Bacteria > Planctomycetota > Kolteria)
Genes are placed on KEGG's reference pathway by orthology. The organism may not use every step.
Only part of this genome's gene assignments is listed here.
Class: Genetic Information Processing > Folding, sorting and degradation

## Genes
  hspA_1 (Pan216_02410): HSP20 family protein [K13993]
  hspA_2 (Pan216_17660): HSP20 family protein [K13993]
  hspX (Pan216_17680): HSP20 family protein [K13993]
  Pan216_32850: HSP20 family protein [K13993]
  hspA_3 (Pan216_36090): HSP20 family protein [K13993]
  hspA_5 (Pan216_46770): HSP20 family protein [K13993]
